DTTP biosynthesis in Flavobacterium urocaniciphilum

Class: Pyrimidine metabolism. Proteins placed by automatic annotation (unreviewed entries).

Member: thymidylate synthase (EC 2.1.1.45). Genes: thyA (SAMN05444005_104167, A0A1H9CCR4)
  dUMP + (6R)-5,10-methylene-5,6,7,8-tetrahydrofolate = 7,8-dihydrofolate + dTMP [RHEA:12104]
